One subsystem of Tomato (AsaLap/PlantGEMs), a genome-scale metabolic model of Solanum lycopersicum: 12 reactions and 36 genes.

reaction | equation | compartment | EC | gene rule | PMID
1-aminocyclopropane-1-carboxylate synthase 2 / ACC synthase 2 (ACS2) (ACC1) | S-Adenosyl-L-methionine => 1-Aminocyclopropane-1-carboxylate + 5'-Methylthioadenosine | cytosol | 4.4.1.14 | Solyc03g043890.3.1 or Solyc02g091990.3.1 or Solyc04g077410.4.1 or Solyc02g063543.1.1 or Solyc01g095080.3.1 or Solyc07g026900.1.1 or Solyc12g008740.1.1 or Solyc08g081535.1.1 or Solyc05g050010.3.1 or Solyc12g056180.3.1 or Solyc03g043890.3.1 or Solyc02g091990.3.1 or Solyc04g077410.4.1 or Solyc02g063543.1.1 or Solyc07g026900.1.1 or Solyc12g008740.1.1 or Solyc01g095080.3.1 or Solyc08g081535.1.1 or Solyc12g056180.3.1 or Solyc05g050010.3.1 or Solyc01g095080.3.1 or Solyc08g081535.1.1 or Solyc05g050010.3.1 or Solyc12g056180.3.1 or Solyc07g026900.1.1 or Solyc03g043890.3.1 or Solyc02g091990.3.1 or Solyc12g008740.1.1 or Solyc04g077410.4.1 or Solyc02g063543.1.1 or Solyc03g043890.3.1 or Solyc02g091990.3.1 or Solyc04g077410.4.1 or Solyc02g063543.1.1 or Solyc12g008740.1.1 or Solyc07g026900.1.1 or Solyc01g095080.3.1 or Solyc08g081535.1.1 or Solyc05g050010.3.1 or Solyc12g056180.3.1 or Solyc03g043890.3.1 or Solyc02g091990.3.1 or Solyc04g077410.4.1 or Solyc07g026900.1.1 or Solyc02g063543.1.1 or Solyc12g008740.1.1 or Solyc01g095080.3.1 or Solyc08g081535.1.1 or Solyc12g056180.3.1 or Solyc05g050010.3.1 | -
acetyl-CoA C-acyltransferase, putative / 3-ketoacyl-CoA thiolase, putative | 2 Acetyl-CoA <=> Acetoacetyl-CoA + CoA_c | cytosol | 2.3.1.16, 2.3.1.9 | Solyc09g091470.3.1 or Solyc09g061840.4.1 or Solyc09g091470.3.1 or Solyc09g061840.4.1 or Solyc07g045350.4.1 or Solyc05g017760.4.1 or Solyc04g015100.3.1 or Solyc09g091470.3.1 or Solyc09g061840.4.1 | -
methylmalonate-semialdehyde dehydrogenase, putative | (S)-Methylmalonate semialdehyde + CoA_c + NAD+ => Propanoyl-CoA + CO2_c + NADH + H+_c | cytosol | 1.2.1.27 | Solyc01g106080.4.1 | -
acyl-CoA dehydrogenase-related | Electron-transferring flavoprotein + Propanoyl-CoA <=> Reduced electron-transferring flavoprotein + Propenoyl-CoA | cytosol | 1.3.99.3 | Solyc05g054370.2.1 or Solyc01g066310.4.1 | -
enoyl-CoA hydratase/isomerase family protein | 3-Hydroxypropionyl-CoA <=> Propenoyl-CoA + H2O_c | cytosol | 4.2.1.17 | Solyc12g099440.3.1 or Solyc01g066620.4.1 or Solyc07g019670.4.1 or Solyc12g007170.3.1 or Solyc08g068390.3.1 or Solyc01g059830.3.1 or Solyc08g078130.4.1 or Solyc07g019670.4.1 or Solyc12g007170.3.1 or Solyc08g068390.3.1 or Solyc12g099440.3.1 or Solyc01g066620.4.1 | -
aldehyde dehydrogenase, mitochondrial (ALDH3) | 2-Propyn-1-al + NAD+ + H2O_c => Propynoate + NADH | cytosol | 1.2.1.3 | Solyc05g005700.4.1 or Solyc12g007030.3.1 or Solyc03g122310.4.1 or Solyc03g114150.3.1 or Solyc08g068190.3.1 or Solyc05g005700.4.1 or Solyc12g007030.3.1 or Solyc06g060250.3.1 or Solyc02g084640.4.1 | -
acetyl-CoA C-acyltransferase, putative / 3-ketoacyl-CoA thiolase, putative | 2 Acetyl-CoA <=> Acetoacetyl-CoA + CoA_m | mitochondrion | 2.3.1.9 | Solyc07g045350.4.1 or Solyc05g017760.4.1 or Solyc04g015100.3.1 | -
acetyl-CoA C-acyltransferase, putative / 3-ketoacyl-CoA thiolase, putative | 2 Acetyl-CoA <=> Acetoacetyl-CoA + CoA | compartment p | 2.3.1.9 | Solyc07g045350.4.1 or Solyc05g017760.4.1 or Solyc04g015100.3.1 | -
acetyl-CoA C-acyltransferase, putative / 3-ketoacyl-CoA thiolase, putative | 2 Acetyl-CoA <=> CoA_x + Acetoacetyl-CoA | compartment x | 2.3.1.9 | Solyc07g045350.4.1 or Solyc05g017760.4.1 or Solyc04g015100.3.1 | -
acetyl-CoA carboxylase 1 (ACC1) | ATP_c + Acetyl-CoA + HCO3- => Malonyl-CoA + ADP_c + Orthophosphate_c | cytosol | 6.4.1.2 | Solyc12g056940.2.1 or Solyc09g013080.3.1 | -
acetyl-CoA carboxylase 1 (ACC1) | ATP_p + Acetyl-CoA + HCO3- => Malonyl-CoA + ADP_p + Orthophosphate_p | compartment p | 6.4.1.2 | Solyc12g056940.2.1 or Solyc09g013080.3.1 | -
L-lactate dehydrogenase, putative | 2-Hydroxybutanoic acid + NAD+ => 2-Oxobutanoate + NADH + H+_c | cytosol | 1.1.1.27 | Solyc08g078850.3.1 or Solyc08g007420.3.1 | -

Subsystem: Propanoate metabolism